Pathway: Carbon fixation in photosynthetic organisms - Vibrio scophthalmi
KEGG pathway vsc00710
Organism: Vibrio scophthalmi (Prokaryotes > Bacteria > other Gammaproteobacteria > Vibrio)
The steps and any description are KEGG's general ones. This genome's genes are matched to them by orthology.
Class: Metabolism > Energy metabolism

## CAM (Crassulacean acid metabolism), dark (module M00168, complete in this genome)
1) Phosphoenolpyruvate + CO2 => Oxaloacetate. Orthophosphate + Oxaloacetate <=> H2O + Phosphoenolpyruvate + CO2 (R00345, EC 4.1.1.31). Catalysed by phosphoenolpyruvate carboxylase: VSVS12_00424.
2) Oxaloacetate => (S)-Malate. (S)-Malate + NAD+ <=> Oxaloacetate + NADH + H+ (R00342, EC 1.1.1.37). Catalysed by malate dehydrogenase: VSVS12_00630.

## Reductive pentose phosphate cycle (Calvin cycle) (module M00165, partly present)
1) CO2 + D-Ribulose 1,5-bisphosphate => 3-Phospho-D-glycerate. Reaction R00024. No gene is listed for this step.
2) 3-Phospho-D-glycerate => 3-Phospho-D-glyceroyl phosphate. ATP + 3-Phospho-D-glycerate <=> ADP + 3-Phospho-D-glyceroyl phosphate (R01512, EC 2.7.2.3). Catalysed by phosphoglycerate kinase: VSVS12_02841.
3) 3-Phospho-D-glyceroyl phosphate => D-Glyceraldehyde 3-phosphate. D-Glyceraldehyde 3-phosphate + Orthophosphate + NAD+ <=> 3-Phospho-D-glyceroyl phosphate + NADH + H+ (R01061, EC 1.2.1.12). Catalysed by glyceraldehyde 3-phosphate dehydrogenase (phosphorylating): VSVS12_02210, VSVS12_03521.
4) D-Glyceraldehyde 3-phosphate <=> Glycerone phosphate (R01015, EC 5.3.1.1). Catalysed by triosephosphate isomerase (TIM): tpiA (VSVS12_02951).
5) D-Glyceraldehyde 3-phosphate + Glycerone phosphate => D-Fructose 1,6-bisphosphate. D-Fructose 1,6-bisphosphate <=> Glycerone phosphate + D-Glyceraldehyde 3-phosphate (R01068, EC 4.1.2.13). Catalysed by fructose-bisphosphate aldolase, class II: fbaA (VSVS12_02840).
6) D-Fructose 1,6-bisphosphate => D-Fructose 6-phosphate. D-Fructose 1,6-bisphosphate + H2O <=> D-Fructose 6-phosphate + Orthophosphate (R00762, EC 3.1.3.11). Catalysed by fructose-1,6-bisphosphatase II: glpX (VSVS12_00364); fructose-1,6-bisphosphatase I: VSVS12_02862.
7) D-Fructose 6-phosphate + D-Glyceraldehyde 3-phosphate <=> D-Erythrose 4-phosphate + D-Xylulose 5-phosphate (R01067, EC 2.2.1.1). Catalysed by transketolase: tktA (VSVS12_01091), VSVS12_01092, VSVS12_02844, VSVS12_03160, VSVS12_03788.
8) D-Erythrose 4-phosphate + Glycerone phosphate => Sedoheptulose 1,7-bisphosphate. Sedoheptulose 1,7-bisphosphate <=> Glycerone phosphate + D-Erythrose 4-phosphate (R01829, EC 4.1.2.13). Catalysed by fructose-bisphosphate aldolase, class II: fbaA.
9) From the product of step 7: D-Erythrose 4-phosphate + D-Fructose 6-phosphate => Sedoheptulose 7-phosphate + D-Glyceraldehyde 3-phosphate. Sedoheptulose 7-phosphate + D-Glyceraldehyde 3-phosphate <=> D-Erythrose 4-phosphate + D-Fructose 6-phosphate (R08575, EC 2.2.1.2). Catalysed by transaldolase: talA (VSVS12_03161), VSVS12_03789.
10) From the product of step 8: Sedoheptulose 1,7-bisphosphate => Sedoheptulose 7-phosphate. Reaction R01845. No gene is listed for this step.
11) Sedoheptulose 7-phosphate + D-Glyceraldehyde 3-phosphate <=> D-Ribose 5-phosphate + D-Xylulose 5-phosphate (R01641, EC 2.2.1.1). Catalysed by transketolase: tktA, VSVS12_01092, VSVS12_02844, VSVS12_03160, VSVS12_03788.
12) D-Ribose 5-phosphate <=> D-Ribulose 5-phosphate (R01056, EC 5.3.1.6). Catalysed by ribose 5-phosphate isomerase A: rpiA (VSVS12_02667), VSVS12_03159.
13) From the product of step 11: D-Xylulose 5-phosphate => D-Ribulose 5-phosphate. D-Ribulose 5-phosphate <=> D-Xylulose 5-phosphate (R01529, EC 5.1.3.1). Catalysed by ribulose-phosphate 3-epimerase: VSVS12_00445, VSVS12_03164.
14) D-Ribulose 5-phosphate => D-Ribulose 1,5-bisphosphate. ATP + D-Ribulose 5-phosphate <=> ADP + D-Ribulose 1,5-bisphosphate (R01523, EC 2.7.1.19). Catalysed by phosphoribulokinase: prkB (VSVS12_00455).

## Further reactions
  Oxaloacetate => Phosphoenolpyruvate. ATP + Oxaloacetate <=> ADP + Phosphoenolpyruvate + CO2 (R00341, EC 4.1.1.49). Catalysed by phosphoenolpyruvate carboxykinase (ATP): pckA (VSVS12_00285).
  (S)-Malate <=> Pyruvate + CO2. (S)-Malate + NADP+ <=> Pyruvate + CO2 + NADPH + H+ (R00216, EC 1.1.1.40). Catalysed by malate dehydrogenase (oxaloacetate-decarboxylating)(NADP+): maeB (VSVS12_00370).

## Modules complete in this genome
  CAM (Crassulacean acid metabolism), dark (M00168)
